RNA biosynthesis > RNA polymerase II-dependent transcription > transcription co-activation > MEDIATOR complex
Fragaria vesca, MapMan bin assignment (PLAZA 5.0)

Identifier: 15.3.4.4
Parent bin: RNA biosynthesis > RNA polymerase II-dependent transcription > transcription co-activation
Child terms with annotated genes: RNA biosynthesis > RNA polymerase II-dependent transcription > transcription co-activation > MEDIATOR complex > head module (14); RNA biosynthesis > RNA polymerase II-dependent transcription > transcription co-activation > MEDIATOR complex > middle module (11); RNA biosynthesis > RNA polymerase II-dependent transcription > transcription co-activation > MEDIATOR complex > tail module (12); RNA biosynthesis > RNA polymerase II-dependent transcription > transcription co-activation > MEDIATOR complex > regulatory kinase module (4); RNA biosynthesis > RNA polymerase II-dependent transcription > transcription co-activation > MEDIATOR complex > other components (7)

RNA biosynthesis > RNA polymerase II-dependent transcription > transcription co-activation > MEDIATOR complex > head module (14):
FvH4_1g08420, FvH4_1g29942, FvH4_2g03920, FvH4_2g07070, FvH4_2g17320, FvH4_2g37750, FvH4_3g09480, FvH4_3g13800, FvH4_4g04880, FvH4_4g11510, FvH4_5g23630, FvH4_5g37300, FvH4_6g32730, FvH4_7g29690

RNA biosynthesis > RNA polymerase II-dependent transcription > transcription co-activation > MEDIATOR complex > middle module (11):
FvH4_3g18180, FvH4_4g11450, FvH4_4g21200, FvH4_5g19692, FvH4_5g39330, FvH4_6g20640, FvH4_6g21430, FvH4_6g33500, FvH4_7g16920, FvH4_7g17650, FvH4_7g26530

RNA biosynthesis > RNA polymerase II-dependent transcription > transcription co-activation > MEDIATOR complex > tail module (12):
- FvH4_2g08450
- FvH4_2g23980
- FvH4_3g04860
- FvH4_3g42370
- FvH4_4g12010
- FvH4_4g14380
- FvH4_4g14390
- FvH4_4g33860
- FvH4_6g02880
- FvH4_6g09250
- FvH4_6g20290
- FvH4_7g04352

RNA biosynthesis > RNA polymerase II-dependent transcription > transcription co-activation > MEDIATOR complex > regulatory kinase module (4):
FvH4_1g25340 FvH4_2g18390 FvH4_7g14270 FvH4_3g45550

RNA biosynthesis > RNA polymerase II-dependent transcription > transcription co-activation > MEDIATOR complex > other components (7):
- FvH4_4g27961
- FvH4_5g01900
- FvH4_5g05460
- FvH4_5g12610
- FvH4_5g24180
- FvH4_6g01630
- FvH4_6g37520
